Target: Nalcn
Organism: Rattus norvegicus (translated from human by orthology)
Evidence: text mining, prediction, high-throughput screens or automatic expansion of pathway diagrams; not curated as such by hand
Identifier: F1LMW5

Text-mined or predicted regulation:
- Transcription factors without a cited paper, each regulates transcription of Nalcn: A0A8I5ZMQ8, Gata2 [PAZAR, DoRothEA confidence D]; A0A8I6AKC1, Mafb, Mitf, Pax8, Pdx1, Pou4f2, Runx2, Sox11 [ReMap, DoRothEA confidence D]